L-tyrosine biosynthesis in Buchananella hordeovulneris

Class: Amino-acid biosynthesis. Proteins placed by automatic annotation (unreviewed entries).

Sub-pathway: (4-hydroxyphenyl)pyruvate from prephenate (NAD(+) route)
Step 1 of 1: prephenate dehydrogenase (EC 1.3.1.12). Genes: BSZ40_02500 (A0A1Q5PY43)
  prephenate + NAD(+) = 3-(4-hydroxyphenyl)pyruvate + CO2 + NADH [RHEA:13869]
